Pyrimidine biosynthesis in Limnospira indica PCC 8005

Genome GCF_000973065.1 (Cyanobacteriota); 9 of 10 orthologous groups present.

- PyrB, Asparta (COG0540; Hte carbamoyltransferase, catalytic subunit): XZ46_RS10595 (WP_006626044.1, 330 aa)
- AllB, Dihydroorotase (COG0044; EC 3.5.2.3): XZ46_RS13275 (WP_008050989.1, 434 aa), XZ46_RS18790 (WP_006624275.1, 443 aa)
- PyrD, Dihydroorotate dehydrogenase (COG0167; EC 1.3.5.2): XZ46_RS17125 (WP_048895150.1, 388 aa), XZ46_RS19780 (WP_006624090.1, 336 aa)
- PyrE, Orotate phosphoribosyltransferase (COG0461; EC 2.4.2.10): XZ46_RS24560 (WP_008055427.1, 208 aa), XZ46_RS25905 (WP_006622695.1, 492 aa)
- PyrF, Orotidine-5'-phosphate decarboxylase (COG0284; EC 4.1.1.23): XZ46_RS09355 (WP_006626261.1, 242 aa), XZ46_RS25905 (WP_006622695.1, 492 aa)
- Adk, Adenylate kinase (COG0563; EC 2.7.4.3): XZ46_RS04665 (WP_006621326.1, 192 aa)
- PyrH, Uridylate kinase (COG0528; EC 2.7.4.22): XZ46_RS14285 (WP_006670118.1, 242 aa)
- Ndk, Nucleoside diphosphate kinase (COG0105; EC 2.7.4.6): XZ46_RS26325 (WP_006622600.1, 149 aa)
- PyrG, CTP synthase (UTP-ammonia lyase) (COG0504; EC 6.3.4.2): XZ46_RS18475 (WP_048895441.1, 566 aa)
Not found in this genome: PyrC (COG0418)
